Xenobiotics metabolism in Capnocytophaga ochracea str Holt 25
Subsystem of AGORA2 Capnocytophaga ochracea str Holt 25, a genome-scale metabolic model of Capnocytophaga ochracea str Holt 25, version 2.01. It holds 28 reactions and 19 genes.

1. Acetophenone: carbon-dioxide ligase (APCO2L)
   Acetylbenzene + CO2 <-> Benzoyl acetate + H+  (cytosol)
   Genes: WP_002671454.1

2. 2-carboxybenzaldehyde dehydrogenase (CBZALDDH)
   H2O + NAD+ + o-Formylbenzoic acid <-> 2 H+ + NADH + Phthalate  (cytosol)
   Genes: WP_002671810.1 or HMPREF1319_RS05450

3. 2-chloro-2,5-dihydro-5-oxofuran-2-acetate lyase (CDHOFAL)
   H+ + 2,3,5-Trichloro-cis,cis-muconate <-> Hydrochloric Acid + 2,5-Dichloro-carboxymethylenebut-2-en-4-olide  (cytosol)
   Genes: WP_002672191.1

4. 3-Chloro-cis,cis-muconate cycloisomerisation (CLMCI)
   3-Chloro-cis,cis-muconate + H+ <-> Hydrochloric Acid + 4-Carboxymethylenebut-2-en-4-olide  (cytosol)
   Genes: WP_002672191.1

5. 2,5-Dichloro-cis,cis-muconate synthase (DCMS)
   Hydrochloric Acid + trans-2-Chlorodienelactone <-> 2,5-Dichloro-cis,cis-muconate + H+  (cytosol)
   Genes: WP_002672191.1

6. Dichloromethane chloride-lyase (chloride-hydrolysing) (DCMTHCL)
   Dichloromethane + H2O <-> 2 Hydrochloric Acid + formaldehyde  (cytosol)
   Genes: WP_002675536.1

7. formaldehyde:NAD+ oxidoreductase (mycothiol-formylating) (FALDOR)
   formaldehyde + Mycothiol + NAD+ <-> H+ + NADH + S-Formylmycothiol  (cytosol)
   Genes: WP_002671810.1 or HMPREF1319_RS05450

8. Acetyl-CoA:chloramphenicol O3-acetyltransferase (CHLAT)
   Acetyl-CoA + Chloramphenicol <-> Chloramphenicol 3-acetate + CoA  (cytosol)
   Genes: WP_002673648.1

9. Cyromazine hydrolase (CMZNH)
   Cyclopropylmelamine + H2O + H+ <-> N-Cyclopropylammeline + Ammonium  (cytosol)
   Genes: HMPREF1319_RS04550

10. N-Cyclopropylammeline Hydrolase (CPAMLNH)
   N-Cyclopropylammeline + H2O + H+ <-> N-Cyclopropylammelide + Ammonium  (cytosol)
   Genes: HMPREF1319_RS04550

11. N-Cyclopropylammelide Hydrolase (CPALDH)
   N-Cyclopropylammelide + H2O + H+ <-> Cyanuric acid + Cyclopropylamine  (cytosol)
   Genes: HMPREF1319_RS04550

12. 5,6-dihydro-5-fluorouracil amidohydrolase (DHFUAH)
   5,6-Dihydro-5-fluorouracil + H2O <-> alpha-Fluoro-beta-ureidopropionic acid + H+  (cytosol)
   Genes: HMPREF1319_RS08735

13. 5-deoxy-5-fluorocytidine aminohydrolase (DOFCAH)
   5-Deoxy-5-fluorocytidine + H2O + H+ <-> 5-Deoxy-5-fluorouridine + Ammonium  (cytosol)
   Genes: HMPREF1319_RS00775

14. fluoroacetaldehyde:NAD+ oxidoreductase (FLAALDOR)
   Fluoroacetaldehyde + H2O + NAD+ <-> Fluoroacetate + 2 H+ + NADH  (cytosol)
   Genes: WP_034556350.1

15. 5-fluoromuconolactone lyase (decyclizing) (FMLL)
   2-Fluoro-cis,cis-muconate + H+ <-> 5-Fluoromuconolactone  (cytosol)
   Genes: WP_002672191.1

16. 5-fluorouridine monophosphate:diphosphate phospho-alpha-D-ribosyl-transferase (FUMNPRT)
   5-Fluorouracil + H+ + 5-Phospho-alpha-D-ribose 1-diphosphate <-> 5-Fluorouridine monophosphate + Diphosphate  (cytosol)
   Genes: WP_002674135.1 or HMPREF1319_RS02900

17. ATP:guanidinoethyyl-methyl-phosphate phosphotransferase (GEMPPT)
   ATP + Guanidinoethyl methyl phosphate <-> ADP + H+ + N-Phosphoguanidinoethyl methyl phosphate  (cytosol)
   Genes: HMPREF1319_RS07145

18. 4-Hydroxymethylsalicylaldehyde: NAD+ Oxidoreductase (HMSALDOR)
   2-Hydroxy-4-hydroxymethyl-benzaldehyde + H2O + NAD+ <-> 4-Hydroxymethylsalicylate + 2 H+ + NADH  (cytosol)
   Genes: WP_002671810.1 or HMPREF1319_RS05450

19. 1-Hydroxy-2-naphthaldehyde: NAD+ Oxidoreductase (HNALDOR)
   1-Hydroxy-2-naphthaldehyde + H2O + NAD+ <-> 1-Hydroxy-2-naphthoate + 2 H+ + NADH  (cytosol)
   Genes: WP_002671810.1 or HMPREF1319_RS05450

20. ATP:5-methyldeoxycytidine-5-phosphate phosphotransferase (MDOCPPT)
   ATP + Deoxy-5-methylcytidylate <-> 5-Methyldeoxycytidine diphosphate + ADP  (cytosol)
   Genes: WP_002671891.1

21. 3-Methylsalicylaldehyde: NAD+ Oxidoreductase (MSALDOR)
   H2O + 2-Hydroxy-3-methylbenzaldehyde + NAD+ <-> 3-Methylsalicylate + 2 H+ + NADH  (cytosol)
   Genes: WP_002671810.1 or HMPREF1319_RS05450

22. 1-Naphthaldehyde: NAD+ Oxidoreductase (NPTHALDOR)
   1-Naphthaldehyde + H2O + NAD+ <-> alpha-Naphthoic acid + 2 H+ + NADH  (cytosol)
   Genes: WP_002671810.1 or HMPREF1319_RS05450

23. 2-Naphthaldehyde: NAD+ Oxidoreductase (NPTHLTOR)
   2-Naphthaldehyde + H2O + NAD+ <-> beta-Naphthoic acid + 2 H+ + NADH  (cytosol)
   Genes: WP_002671810.1 or HMPREF1319_RS05450

24. Penicillin hydrolase (PCNH)
   H2O + Penicillin <-> H+ + Penicilloic acid  (cytosol)
   Genes: HMPREF1319_RS08735

25. Penicillin G Hydrolase (PNCLNH)
   H2O + Penicillin G -> Benzylpenicilloic acid + H+  (cytosol)
   Genes: HMPREF1319_RS08735

26. ATP:streptomycin 6-phosphotransferase (SMCNPT)
   ATP + Streptomycin <-> ADP + Streptomycin 6-phosphate  (cytosol)
   Genes: HMPREF1319_RS09650 or HMPREF1319_RS09865

27. 6-thioinosine 5-monophosphate:NAD+ oxidoreductase (TIMNPOR)
   6-Thioinosine 5-monophosphate + H2O + NAD+ <-> 6-Thioxanthine 5-monophosphate + H+ + NADH  (cytosol)
   Genes: WP_002672696.1

28. ATP:viomycin O-phosphotransferase (VMCNPT)
   ATP + Viomycin <-> ADP + H+ + O-Phosphoviomycin  (cytosol)
   Genes: HMPREF1319_RS05615 or WP_002671745.1

Genes: WP_002671454.1, WP_002671810.1, HMPREF1319_RS05450, WP_002672191.1, WP_002673648.1, HMPREF1319_RS04550, WP_002675536.1, HMPREF1319_RS08735, HMPREF1319_RS00775, WP_034556350.1, WP_002674135.1, HMPREF1319_RS02900, HMPREF1319_RS07145, WP_002671891.1, HMPREF1319_RS09650, HMPREF1319_RS09865, WP_002672696.1, HMPREF1319_RS05615, WP_002671745.1